EMBL GEMs Bacillus panaciterrae DSM 19096: Cofactor and Prosthetic Group Biosynthesis
Organism: Bacillus panaciterrae DSM 19096
103 reactions and 107 genes.
The model file names no subsystems; reactions are grouped by the subsystem or pathway that their identifiers have in BiGG, VMH, KEGG or MetaCyc, so a group may be only a fragment of its pathway.

1. Acyl-carrier protein synthase (ACPS1), EC 2.7.8.7
   Apoprotein + CoA → Acyl carrier protein + H+ + Adenosine 3',5'-bisphosphate  (cytosol)
   Genes: WP_028401274.1 or WP_028403112.1

2. 4-amino-4-deoxychorismate synthase (ADCS), EC 2.6.1.85
   Chorismate + L-Glutamine → 4-amino-4-deoxychorismate + L-Glutamate  (cytosol)
   Genes: WP_028400950.1 and WP_028400951.1

3. 4-aminobenzoate synthase (ADCL), EC 4.1.3.38
   4-amino-4-deoxychorismate → 4-Aminobenzoate + H+ + Pyruvate  (cytosol)
   Genes: WP_028400949.1 or WP_028402883.1

4. 1-deoxy-D-xylulose 5-phosphate synthase (DXPS), EC 2.2.1.7
   Glyceraldehyde 3-phosphate + H+ + Pyruvate → CO2 + 1-deoxy-D-xylulose 5-phosphate  (cytosol)
   Genes: WP_028399138.1

5. 1-deoxy-D-xylulose reductoisomerase (DXPRIi), EC 1.1.1.267
   1-deoxy-D-xylulose 5-phosphate + H+ + NADPH → 2-C-methyl-D-erythritol 4-phosphate + NADP+  (cytosol)
   Genes: WP_028399012.1

6. 2-C-methyl-D-erythritol 4-phosphate cytidylyltransferase (MEPCT), EC 2.7.7.60
   2-C-methyl-D-erythritol 4-phosphate + CTP + H+ → 4-(cytidine 5'-diphospho)-2-C-methyl-D-erythritol + Diphosphate  (cytosol)
   Genes: WP_034670893.1

7. 4-(cytidine 5'-diphospho)-2-C-methyl-D-erythritol kinase (CDPMEK), EC 2.7.1.148
   4-(cytidine 5'-diphospho)-2-C-methyl-D-erythritol + ATP → 2-phospho-4-(cytidine 5'-diphospho)-2-C-methyl-D-erythritol + ADP + H+  (cytosol)
   Genes: WP_034670919.1

8. 2-C-methyl-D-erythritol 2,4-cyclodiphosphate synthase (MECDPS), EC 4.6.1.12
   2-phospho-4-(cytidine 5'-diphospho)-2-C-methyl-D-erythritol → 2-C-methyl-D-erythritol 2,4-cyclodiphosphate + CMP  (cytosol)
   Genes: WP_028400834.1

9. 2C-methyl-D-erythritol 2,4 cyclodiphosphate dehydratase (MECDPDH2)
   2-C-methyl-D-erythritol 2,4-cyclodiphosphate + NADH → 1-hydroxy-2-methyl-2-(E)-butenyl 4-diphosphate + H2O + NAD+  (cytosol)
   Genes: WP_028399223.1

10. 1-hydroxy-2-methyl-2-(E)-butenyl 4-diphosphate reductase (dmpp) (DMPPS), EC 1.17.1.2
   H+ + 1-hydroxy-2-methyl-2-(E)-butenyl 4-diphosphate + NADH → Dimethylallyl diphosphate + H2O + NAD+  (cytosol)
   Genes: WP_028399229.1 or WP_028400470.1

11. Dimethylallyltranstransferase (DMATT), EC 2.5.1.1
   Dimethylallyl diphosphate + Isopentenyl diphosphate → Geranyl diphosphate + Diphosphate  (cytosol)
   Genes: WP_028399139.1

12. Geranyltranstransferase (GRTT), EC 2.5.1.10
   Geranyl diphosphate + Isopentenyl diphosphate → Farnesyl diphosphate + Diphosphate  (cytosol)
   Genes: WP_028399139.1

13. Octaprenyl pyrophosphate synthase (OCTDPS), EC 2.5.1.90
   Farnesyl diphosphate + 5 Isopentenyl diphosphate → All-trans-Octaprenyl diphosphate + 5 Diphosphate  (cytosol)

14. 1,4-dihydroxy-2-naphthoate octaprenyltransferase (DHNAOT)
   1,4-Dihydroxy-2-naphthoate + All-trans-Octaprenyl diphosphate → 2-Demethylmenaquinone 8 + CO2 + H+ + Diphosphate  (cytosol)

15. S-adenosylmethione:2-demethylmenaquinone methyltransferase (AMMQT8_2)
   2-Demethylmenaquinone 8 + S-Adenosyl-L-methionine → S-Adenosyl-L-homocysteine + H+ + Menaquinone 8  (cytosol)
   Genes: WP_028399343.1 or WP_028403194.1

16. Isopentenyl-diphosphate D-isomerase (IPDDI), EC 5.3.3.2
   Isopentenyl diphosphate ⇌ Dimethylallyl diphosphate  (cytosol)
   Genes: WP_028400471.1

17. 1-hydroxy-2-methyl-2-(E)-butenyl 4-diphosphate reductase (ipdp) (IPDPS), EC 1.17.1.2
   H+ + 1-hydroxy-2-methyl-2-(E)-butenyl 4-diphosphate + NADH → H2O + Isopentenyl diphosphate + NAD+  (cytosol)
   Genes: WP_028399229.1 or WP_028400470.1

18. Thiazole phosphate synthesis (THZPSN)
   ATP + L-Cysteine + 1-deoxy-D-xylulose 5-phosphate + L-Tyrosine → 4-Methyl-5-(2-phosphoethyl)-thiazole + L-Alanine + AMP + CO2 + H+ + H2O + Diphosphate + 4-Hydroxy-benzyl alcohol  (cytosol)
   Genes: WP_028399732.1 and WP_028400790.1

19. Thiamine-phosphate diphosphorylase (TMPPP), EC 2.5.1.3
   2-Methyl-4-amino-5-hydroxymethylpyrimidine diphosphate + 4-Methyl-5-(2-phosphoethyl)-thiazole + H+ → Diphosphate + Thiamin monophosphate  (cytosol)
   Genes: WP_028400197.1 or WP_028402459.1

20. Thiamine-phosphate kinase (TMPK), EC 2.7.4.16
   ATP + Thiamin monophosphate → ADP + Thiamine diphosphate  (cytosol)
   Genes: WP_028400790.1

21. Thiamin pyrophosphatase (TDP), EC 3.6.1.15
   H2O + Thiamine diphosphate → H+ + Phosphate + Thiamin monophosphate  (cytosol)
   Genes: WP_028401400.1 or WP_028402068.1

22. Dihydrofolate synthase (DHFS), EC 6.3.2.17
   ATP + Dihydropteroate + L-Glutamate → ADP + 7,8-Dihydrofolate + H+ + Phosphate  (cytosol)
   Genes: WP_028402950.1

23. Dihydrofolate reductase (DHFR), EC 1.5.1.3
   7,8-Dihydrofolate + H+ + NADPH ⇌ NADP+ + 5,6,7,8-Tetrahydrofolate  (cytosol)
   Genes: WP_028399654.1 or WP_028402216.1

24. Glutamyl-tRNA synthetase (GLUTRS), EC 6.1.1.24
   ATP + L-Glutamate + TRNA (Glu) → AMP + L-Glutamyl-tRNA(Glu) + Diphosphate  (cytosol)
   Genes: WP_028400835.1

25. Glutamyl-tRNA reductase (GLUTRR), EC 1.2.1.70
   L-Glutamyl-tRNA(Glu) + H+ + NADPH → L-Glutamate 1-semialdehyde + NADP+ + TRNA (Glu)  (cytosol)
   Genes: WP_028402959.1

26. Glutamate-1-semialdehyde aminotransferase (G1SAT), EC 5.4.3.8
   L-Glutamate 1-semialdehyde ⇌ 5-Amino-4-oxopentanoate  (cytosol)
   Genes: WP_028399862.1 or WP_028402954.1

27. Porphobilinogen synthase (PPBNGS), EC 4.2.1.24
   2 5-Amino-4-oxopentanoate → H+ + 2 H2O + Porphobilinogen  (cytosol)
   Genes: WP_028401496.1 or WP_028402955.1

28. Hydroxymethylbilane synthase (HMBS), EC 4.3.1.8
   H2O + 4 Porphobilinogen → Hydroxymethylbilane + 4 Ammonium  (cytosol)
   Genes: WP_028402957.1

29. Uroporphyrinogen-III synthase (UPP3S), EC 4.2.1.75
   Hydroxymethylbilane → H2O + Uroporphyrinogen III  (cytosol)
   Genes: WP_028399451.1 or WP_034671947.1

30. Uroporphyrinogen methyltransferase (UPP3MT), EC 2.1.1.107
   2 S-Adenosyl-L-methionine + Uroporphyrinogen III → 2 S-Adenosyl-L-homocysteine + Dihydrosirohydrochlorin + H+  (cytosol)
   Genes: WP_034671947.1

31. Sirohydrochlorin dehydrogenase (NAD) (SHCHD2), EC 1.3.1.76
   Dihydrosirohydrochlorin + NAD+ → H+ + NADH + Sirohydrochlorin  (cytosol)
   Genes: WP_028400403.1

32. Sirohydrochlorin ferrochelatase (SHCHF), EC 4.99.1.4
   Fe2+ + Sirohydrochlorin → 3 H+ + Siroheme  (cytosol)
   Genes: WP_028400403.1

33. Uroporphyrinogen decarboxylase (uroporphyrinogen III) (UPPDC1), EC 4.1.1.37
   4 H+ + Uroporphyrinogen III → 4 CO2 + Coproporphyrinogen III  (cytosol)
   Genes: WP_028402520.1

34. Coproporphyrinogen oxidase (O2 required) (CPPPGO), EC 1.3.3.3
   Coproporphyrinogen III + 2 H+ + O2 → 2 CO2 + 2 H2O + Protoporphyrinogen IX  (cytosol)
   Genes: WP_028399257.1 or WP_028402498.1

35. Protoporphyrinogen oxidase (aerobic) (PPPGO), EC 1.3.3.4
   1.5 O2 + Protoporphyrinogen IX → 3 H2O + Protoporphyrin  (cytosol)
   Genes: WP_028400643.1 or WP_028402522.1

36. Ferrochelatase (FCLT), EC 4.99.1.1
   Fe2+ + Protoporphyrin → 2 H+ + Protoheme  (cytosol)

37. S-adenosylmethione:2-demthylmenaquinole methyltransferase (menaquinone 8) (AMMQLT8), EC 2.1.1.163
   2-Demethylmenaquinol 8 + S-Adenosyl-L-methionine → S-Adenosyl-L-homocysteine + H+ + Menaquinol 8  (cytosol)
   Genes: WP_028399343.1 or WP_034670528.1

38. 5-amino-6-(5-phosphoribosylamino)uracil reductase (APRAUR), EC 1.1.1.193
   5-Amino-6-(5'-phosphoribosylamino)uracil + H+ + NADPH → 5-Amino-6-(5'-phosphoribitylamino)uracil + NADP+  (cytosol)
   Genes: WP_028399560.1 or WP_028402804.1

39. Pyrimidine phosphatase (PMDPHT), EC 3.1.3.-
   5-Amino-6-(5'-phosphoribitylamino)uracil + H2O → 4-(1-D-Ribitylamino)-5-aminouracil + Phosphate  (cytosol)

40. Riboflavin synthase (RBFSa), EC 2.5.1.78
   4-(1-D-Ribitylamino)-5-aminouracil + 3,4-dihydroxy-2-butanone 4-phosphate → 6,7-Dimethyl-8-(1-D-ribityl)lumazine + 2 H2O + Phosphate  (cytosol)
   Genes: WP_028399563.1 or (WP_028399561.1 and WP_028399563.1)

41. Riboflavin synthase (RBFSb), EC 2.5.1.9
   2 6,7-Dimethyl-8-(1-D-ribityl)lumazine → 4-(1-D-Ribitylamino)-5-aminouracil + Riboflavin  (cytosol)
   Genes: WP_028399563.1 or (WP_028399561.1 and WP_028399563.1)

42. Flavin reductase (FLVR), EC 1.5.1.41
   H+ + NADPH + Riboflavin → NADP+ + Reduced riboflavin  (cytosol)
   Genes: WP_028402217.1

43. Flavin reductase (NAD) (FLVRx), EC 1.5.1.41
   H+ + NADH + Riboflavin → NAD+ + Reduced riboflavin  (cytosol)
   Genes: WP_028402217.1

44. Riboflavin kinase (RBFK), EC 2.7.1.26
   ATP + Riboflavin → ADP + FMN + H+  (cytosol)
   Genes: WP_028399025.1

45. FMN adenylyltransferase (FMNAT), EC 2.7.7.2
   ATP + FMN + H+ → FAD + Diphosphate  (cytosol)
   Genes: WP_028399025.1

46. FMN reductase (FMNRx), EC 1.5.1.42
   FMN + H+ + NADH → Reduced FMN + NAD+  (cytosol)
   Genes: WP_028399455.1 or WP_028403318.1

47. FMN reductase (FMNRx2), EC 1.5.1.39
   FMN + H+ + NADPH → Reduced FMN + NADP+  (cytosol)
   Genes: WP_028399455.1

48. Aspartate 1-decarboxylase (ASP1DC), EC 4.1.1.15
   L-Aspartate + H+ → Beta-Alanine + CO2  (cytosol)
   Genes: WP_028402730.1

49. Pantothenate synthase (PANTS), EC 6.3.2.1
   Beta-Alanine + ATP + (R)-Pantoate → AMP + H+ + (R)-Pantothenate + Diphosphate  (cytosol)
   Genes: WP_028402729.1

50. Pantothenate kinase (PNTK), EC 2.7.1.33
   ATP + (R)-Pantothenate → D-4'-Phosphopantothenate + ADP + H+  (cytosol)
   Genes: WP_028399929.1 or WP_028400954.1

51. Phosphopantothenate-cysteine ligase (PPNCL2), EC 6.3.2.5
   D-4'-Phosphopantothenate + CTP + L-Cysteine → N-((R)-4-Phosphopantothenoyl)-L-cysteine + CMP + H+ + Diphosphate  (cytosol)
   Genes: WP_028400120.1

52. Phosphopantothenoylcysteine decarboxylase (PPCDC), EC 4.1.1.36
   N-((R)-4-Phosphopantothenoyl)-L-cysteine + H+ → CO2 + Pantetheine 4'-phosphate  (cytosol)
   Genes: WP_028398960.1 or WP_028400120.1

53. Pantetheine-phosphate adenylyltransferase (PTPATi), EC 2.7.7.3
   ATP + H+ + Pantetheine 4'-phosphate → Dephospho-CoA + Diphosphate  (cytosol)
   Genes: WP_028398898.1

54. Dephospho-CoA kinase (DPCOAK), EC 2.7.1.24
   ATP + Dephospho-CoA → ADP + CoA + H+  (cytosol)
   Genes: WP_028400936.1

55. L-aspartate oxidase (ASPO6), EC 1.4.3.16
   L-Aspartate + O2 → H+ + Hydrogen peroxide + Iminoaspartate  (cytosol)
   Genes: WP_028402925.1

56. Quinolinate synthase (QULNS), EC 2.5.1.72
   Dihydroxyacetone phosphate + Iminoaspartate → 2 H2O + Phosphate + Quinolinate  (cytosol)
   Genes: WP_028402923.1

57. Nicotinate-nucleotide diphosphorylase (carboxylating) (NNDPR), EC 2.4.2.19
   2 H+ + 5-Phospho-alpha-D-ribose 1-diphosphate + Quinolinate → CO2 + Nicotinate D-ribonucleotide + Diphosphate  (cytosol)
   Genes: WP_028402924.1

58. Biotin synthase (BTS3r), EC 2.8.1.6
   Dethiobiotin + 2 Sulfur ⇌ Biotin + Hydrogen sulfide  (cytosol)

59. Cobinamide adenyltransferase (CBIAT), EC 2.5.1.17
   ATP + Cobinamide + H+ ⇌ Adenosyl cobinamide + Inorganic triphosphate  (cytosol)
   Genes: WP_028403297.1

60. Cob(I)alamin adenosyltransferase (CBLAT), EC 2.5.1.17
   ATP + Cob(I)alamin + H+ ⇌ Adenosylcobalamin + Inorganic triphosphate  (cytosol)
   Genes: WP_028403297.1

61. Cobinamide adenyltransferase (CBIAT_DELETE)
   ATP + Cobinamide + H2O → Adenosyl cobinamide + Phosphate + Diphosphate  (cytosol)
   Genes: WP_028403297.1

62. Cob(I)alamin adenosyltransferase (CBLAT_DELETE), EC 2.5.1.17
   ATP + Cob(I)alamin + H2O → Adenosylcobalamin + Phosphate + Diphosphate  (cytosol)
   Genes: WP_028403297.1

63. Cyclic pyranopterin monophosphate synthase (CPMPS), EC 4.1.99.18
   GTP + H2O → Cyclic pyranopterin monophosphate + Diphosphate  (cytosol)
   Genes: WP_028399731.1 and WP_028399973.1

64. Molybdopterin synthase (MPTS)
   Cyclic pyranopterin monophosphate + Cu2+ + 2 MoaD Protein with thiocarboxylate → 5 H+ + 2 MoaD Protein with carboxylate + Molybdopterin  (cytosol)
   Genes: WP_028399729.1 and WP_028399730.1

65. Molybdopterin synthase sulfurylase (MPTSS)
   ATP + H+ + MoaD Protein with carboxylate → MoaD Protein with bound AMP + Diphosphate  (cytosol)

66. MoaD sulfuration (nadh, assumed) (MOADSUx)
   IscS with bound sulfur + MoaD Protein with bound AMP + NADH → AMP + IscS sulfur acceptor protein + MoaD Protein with thiocarboxylate + NAD+  (cytosol)
   Genes: WP_028399730.1 and WP_028402926.1

67. ISC Cysteine desulfuration (ICYSDS)
   L-Cysteine + IscS sulfur acceptor protein → L-Alanine + IscS with bound sulfur  (cytosol)
   Genes: WP_028402893.1 or WP_028402926.1

68. Molybdopterin adenylyltransferase (MPTAT), EC 2.7.7.75
   ATP + H+ + Molybdopterin → Adenylated molybdopterin + Diphosphate  (cytosol)
   Genes: WP_028399974.1

69. Bis-molybdenum cofactor synthase (BMOCOS)
   Molybdenum cofactor + Adenylated molybdopterin → AMP + Bis-molybdenum cofactor + Cu2+  (cytosol)
   Genes: WP_028399975.1

70. Bis-molybdopterin guanine dinucleotide synthase (single GDP) (BMOGDS1)
   Bis-molybdenum cofactor + GTP + H+ → Bis-molybdopterin mono-guanine dinucleotide + Diphosphate  (cytosol)
   Genes: WP_028399976.1 or WP_081415180.1

71. Bis-molybdopterin guanine dinucleotide synthase (BMOGDS2)
   Bis-molybdopterin mono-guanine dinucleotide + GTP + H+ → Bis-molybdopterin guanine dinucleotide + Diphosphate  (cytosol)
   Genes: WP_028399976.1 or WP_081415180.1

72. Molybdenum cofactor synthase (MOCOS)
   2 H+ + Molybdate + Adenylated molybdopterin → AMP + Cu2+ + H2O + Molybdenum cofactor  (cytosol)
   Genes: WP_028399975.1

73. 3,4-Dihydroxy-2-butanone-4-phosphate synthase (DB4PS), EC 4.1.99.12
   D-Ribulose 5-phosphate → 3,4-dihydroxy-2-butanone 4-phosphate + Formate + H+  (cytosol)
   Genes: WP_028399562.1 or WP_028402803.1

74. Glutathione oxidoreductase (GTHOr), EC 1.8.1.7
   Oxidized glutathione + H+ + NADPH ⇌ 2 Reduced glutathione + NADP+  (cytosol)

75. GTP cyclohydrolase I (GTPCI), EC 3.5.4.16
   GTP + H2O → 2-Amino-4-hydroxy-6-(erythro-1,2,3-trihydroxypropyl)dihydropteridine triphosphate + Formate + H+  (cytosol)
   Genes: WP_028400482.1 or WP_034670768.1

76. Dihydroneopterin triphosphate pyrophosphatase (DNTPPA), EC 3.6.1.67
   2-Amino-4-hydroxy-6-(erythro-1,2,3-trihydroxypropyl)dihydropteridine triphosphate + H2O → Dihydroneopterin monophosphate + H+ + Diphosphate  (cytosol)
   Genes: WP_028399707.1 or WP_028400459.1 or WP_028403291.1

77. Dihydroneopterin monophosphate dephosphorylase (DNMPPA), EC 3.6.1.-
   Dihydroneopterin monophosphate + H2O → Dihydroneopterin + Phosphate  (cytosol)
   Genes: WP_028400459.1 or WP_028402068.1

78. GTP diphosphokinase (GTPDPK), EC 2.7.6.5
   ATP + GTP → AMP + Guanosine 3'-diphosphate 5'-triphosphate + H+  (cytosol)
   Genes: WP_028400005.1 or WP_028402593.1 or WP_028402903.1

79. Guanosine 3'-diphosphate 5'-triphosphate 3'-diphosphatase (GDPTPDP), EC 3.1.7.2
   Guanosine 3'-diphosphate 5'-triphosphate + H2O → GTP + Diphosphate  (cytosol)

80. Hydroxyethylthiazole kinase (HETZK), EC 2.7.1.50
   4-Methyl-5-(2-hydroxyethyl)-thiazole + ATP → 4-Methyl-5-(2-phosphoethyl)-thiazole + ADP + H+  (cytosol)
   Genes: WP_028400195.1

81. Hydroxymethylpyrimidine kinase (ATP) (HMPK1), EC 2.7.1.49
   4-Amino-5-hydroxymethyl-2-methylpyrimidine + ATP → 4-Amino-2-methyl-5-phosphomethylpyrimidine + ADP + H+  (cytosol)
   Genes: WP_028400196.1

82. Phosphomethylpyrimidine kinase (PMPK), EC 2.7.4.7
   4-Amino-2-methyl-5-phosphomethylpyrimidine + ATP → 2-Methyl-4-amino-5-hydroxymethylpyrimidine diphosphate + ADP  (cytosol)
   Genes: WP_028400196.1

83. 2-Methyl-4-amino-5-hydroxymethylpyrimidine diphosphatase (2MAHMP)
   2-Methyl-4-amino-5-hydroxymethylpyrimidine diphosphate + H2O → 4-Amino-2-methyl-5-phosphomethylpyrimidine + H+ + Phosphate  (cytosol)
   Genes: WP_028401400.1 or WP_028402068.1 or WP_028402497.1 or WP_028403292.1

84. Isochorismate synthase (ICHORS), EC 5.4.4.2
   Chorismate ⇌ Isochorismate  (cytosol)
   Genes: WP_028399695.1

85. 3-methyl-2-oxobutanoate hydroxymethyltransferase (MOHMT), EC 2.1.2.11
   3-Methyl-2-oxobutanoate + H2O + 5,10-Methylenetetrahydrofolate → 2-Dehydropantoate + 5,6,7,8-Tetrahydrofolate  (cytosol)
   Genes: WP_028401248.1

86. 2-dehydropantoate 2-reductase (DPR), EC 1.1.1.169
   2-Dehydropantoate + H+ + NADPH → NADP+ + (R)-Pantoate  (cytosol)
   Genes: WP_028398908.1 or WP_051317040.1

87. NAD diphosphatase (NADDP), EC 3.6.1.9
   H2O + NAD+ → AMP + 2 H+ + NMN  (cytosol)
   Genes: WP_028401206.1 or WP_028402068.1

88. Nicotinamide-nucleotide adenylyltransferase (NMNAT), EC 2.7.7.18
   ATP + H+ + NMN → NAD+ + Diphosphate  (cytosol)
   Genes: WP_028399271.1

89. NAD kinase (NADK), EC 2.7.1.23
   ATP + NAD+ → ADP + H+ + NADP+  (cytosol)
   Genes: WP_028402594.1

90. NAD synthase (nh3) (NADS1), EC 6.3.1.5
   ATP + Deamino-NAD+ + Ammonium → AMP + H+ + NAD+ + Diphosphate  (cytosol)
   Genes: WP_028402892.1 or WP_028402921.1

91. Nicotinamidase (NNAM), EC 3.5.1.19
   H2O + Nicotinamide → Nicotinate + Ammonium  (cytosol)
   Genes: WP_028399635.1 or WP_028402039.1 or WP_081415076.1

92. Ribosylnicotinamide kinase (RNMK), EC 2.7.1.22
   ATP + N Ribosylnicotinamide C11H15N2O5 → ADP + H+ + NMN  (cytosol)
   Genes: WP_028402202.1

93. O-succinylbenzoate-CoA synthase (SUCBZS), EC 4.2.1.113
   2-Succinyl-6-hydroxy-2,4-cyclohexadiene-1-carboxylate → H2O + O-Succinylbenzoate  (cytosol)
   Genes: WP_028399700.1

94. O-succinylbenzoate-CoA ligase (SUCBZL), EC 6.2.1.26
   ATP + CoA + O-Succinylbenzoate → AMP + Diphosphate + O-Succinylbenzoyl-CoA  (cytosol)
   Genes: WP_028399699.1

95. Naphthoate synthase (NPHS), EC 4.1.3.36
   O-Succinylbenzoyl-CoA → CoA + 1,4-Dihydroxy-2-naphthoate  (cytosol)
   Genes: WP_028399698.1

96. Iron-sulfur cluster damage (peroxide, spontaneous) (FESD1s)
   2 [4Fe-4S] iron-sulfur cluster + 2 H+ + Hydrogen peroxide → 2 [3Fe-4S] damaged iron-sulfur cluster + 2 Fe3+ + 2 H2O  (cytosol)
   Genes: none (spontaneous)

97. Iron-sulfur cluster repair (FESR)
   [3Fe-4S] damaged iron-sulfur cluster + Fe2+ → [4Fe-4S] iron-sulfur cluster  (cytosol)
   Genes: WP_028401425.1

98. Hypothetical enyme (HYPOE), EC 3.1.3.74
   H2O + Pyridoxamine 5'-phosphate → Phosphate + Pyridoxamine  (cytosol)
   Genes: WP_028401124.1

99. Pyridoxamine kinase (PYDAMK), EC 2.7.1.35
   ATP + Pyridoxamine → ADP + H+ + Pyridoxamine 5'-phosphate  (cytosol)

100. Pyridoxine 5-phosphate phosphatase (PDXPP), EC 3.1.3.74
   H2O + Pyridoxine 5'-phosphate → Phosphate + Pyridoxine  (cytosol)
   Genes: WP_028401124.1 or WP_028402564.1

101. Pyridoxine kinase (PYDXNK), EC 2.7.1.35
   ATP + Pyridoxine → ADP + H+ + Pyridoxine 5'-phosphate  (cytosol)

102. Pyridoxal kinase (PYDXK), EC 2.7.1.35
   ATP + Pyridoxal → ADP + H+ + Pyridoxal 5'-phosphate  (cytosol)

103. Pyridoxal 5-phosphate phosphatase (PYDXPP), EC 3.1.3.74
   H2O + Pyridoxal 5'-phosphate → Phosphate + Pyridoxal  (cytosol)
   Genes: WP_028401020.1 or WP_028401124.1 or WP_028402497.1 or WP_028402564.1 or WP_028403292.1